MapMan bin: RNA biosynthesis > transcriptional regulation > WRKY transcription factor activity > transcription factor (WRKY)
Species: Utricularia gibba
Database: MapMan bin assignment (PLAZA 5.0)
Identifier: 15.5.22.1
Parent bin: RNA biosynthesis > transcriptional regulation > WRKY transcription factor activity

Genes assigned to this bin (17):
unitig_0.g2852, unitig_22.g6812, unitig_27.g24891, unitig_32.g10976, unitig_37.g12065, unitig_52.g17725, unitig_62.g23827, unitig_748.g7009, unitig_748.g7413, unitig_748.g7424, unitig_748.g8117, unitig_8.g3400, unitig_8.g4990, unitig_88.g27626, unitig_899.g14807, unitig_899.g15331, unitig_92.g28184
